# FOXP4
Organism: Homo sapiens
Evidence: text mining, prediction, high-throughput screens or automatic expansion of pathway diagrams; not curated as such by hand
Identifier: Q8IVH2
Protein name: Forkhead box protein P4

Text-mined or predicted regulation:
1. FOXA1 (Hepatocyte nuclear factor 3-alpha) regulates transcription of FOXP4 [PAZAR, DoRothEA confidence D; PMID 21572391]
2. Transcription factors without a cited paper, each regulates transcription of FOXP4: CEBPA, CTCF, E2F1, EGR1, ESR1, ETS1, FOS, GATA3, HNF4A, MITF, PRDM14, RUNX1, STAT1, TAL1, TFAP2C, VDR, ZNF263 [PAZAR, DoRothEA confidence D]; RFX1 [ReMap, DoRothEA confidence D]